Asparagine biosynthesis in Candidatus Giovannonibacteria bacterium

Genome GCA_016432405.1 (Other_Bacteria); 1 of 2 orthologous groups present.

- AsnB, Asparagine synthetase B (glutamine-hydrolyzing) (COG0367; EC 6.3.5.4): HYW15_01420 (QQG42848.1, 601 aa)
Not found in this genome: AsnA (COG2502)
